One subsystem of EMBL GEMs Dichelobacter nodosus VCS1703A, a genome-scale metabolic model of Dichelobacter nodosus VCS1703A: 5 reactions and 6 genes.
The model file names no subsystems; reactions are grouped by the subsystem or pathway that their identifiers have in BiGG, VMH, KEGG or MetaCyc, so a group may be only a fragment of its pathway.

- CoA + S Succinyldihydrolipoamide → Succinyl-CoA + Dihydrolipoamide in the cytosol. Oxoglutarate dehydrogenase (dihydrolipoamide S-succinyltransferase) (EC 2.3.1.61), encoded by sucB.
- ATP + CoA + Succinate ⇌ ADP + Phosphate + Succinyl-CoA in the cytosol. Succinyl-CoA synthetase (ADP-forming) (EC 6.2.1.5), encoded by sucC and sucD.
- 2-Oxoglutarate + CoA + NAD+ → CO2 + NADH + Succinyl-CoA in the cytosol. 2-Oxogluterate dehydrogenase (EC 2.3.1.61), encoded by DNO_RS01600 and sucB and lpdA.
- FADH2 + Fumarate → FAD + Succinate in the cytosol. FRD (EC 1.3.5.1), no gene assigned.
- Fumarate + H2O ⇌ L-Malate in the cytosol. Fumarase (EC 4.2.1.2), encoded by fumC.

Genes: sucB, DNO_RS01600, lpdA, fumC, sucC, sucD

Subsystem: Citric Acid Cycle